Organism: Petunia axillaris
Source: MapMan bin assignment (PLAZA 5.0)

Genes assigned to this bin (1):
- Peaxi162Scf00344g00202

MapMan bin: Cellular respiration > glycolysis > methylglyoxal degradation > glutathione-independent glyoxalase (GLY-III)
Identifier: 2.1.2.3
Parent bin: Cellular respiration > glycolysis > methylglyoxal degradation
